Organism: Harpegnathos saltator. Proteins placed by automatic annotation (unreviewed entries).

Sub-pathway: (R)-lactate from methylglyoxal
Step 1 of 2: lactoylglutathione lyase (EC 4.4.1.5). Genes: EAI_11957 (E2BBM0)
  (R)-S-lactoylglutathione = methylglyoxal + glutathione [RHEA:19069]

Pathway: methylglyoxal degradation (secondary metabolite metabolism) in Harpegnathos saltator.
